heme b biosynthesis I (aerobic)

Organism: Zea mays CML277
Source: MaizeGDB_E2P2_CML277 E2P2 pathway table (computationally predicted pathway/genome database)

Reaction steps:
1. uroporphyrinogen-III + 4 H+ => coproporphyrinogen III + 4 CO2 (EC 4.1.1.37; UROGENDECARBOX-RXN)
   enzyme: uroporphyrinogen decarboxylase, encoded by Zm00024ab016740, Zm00024ab108430, Zm00024ab162340, Zm00024ab203930, Zm00024ab366240, Zm00024ab366250, Zm00024ab366270, Zm00024ab366280, Zm00024ab366300, Zm00024ab366310, Zm00024ab439370
2. coproporphyrinogen III + dioxygen + 2 H+ => protoporphyrinogen IX + 2 CO2 + 2 H2O (EC 1.3.3.3; RXN0-1461)
   enzyme: coproporphyrinogen oxidase, encoded by Zm00024ab072030, Zm00024ab440980
3. protoporphyrinogen IX + 3 dioxygen => protoporphyrin IX + 3 hydrogen peroxide (EC 1.3.3.4; PROTOPORGENOXI-RXN)
   enzyme: protoporphyrinogen oxidase, encoded by Zm00024ab080190, Zm00024ab131530, Zm00024ab131540, Zm00024ab339420
4. protoporphyrin IX + Fe2+ => protoheme + 2 H+ (EC 4.98.1.1; PROTOHEMEFERROCHELAT-RXN; location: periplasm (sensu Gram-negative Bacteria), cytosol)
   enzyme: protoporphyrin ferrochelatase, encoded by Zm00024ab099090, Zm00024ab233070, Zm00024ab248260

Genes (20): Zm00024ab016740, Zm00024ab108430, Zm00024ab162340, Zm00024ab203930, Zm00024ab366240, Zm00024ab366250, Zm00024ab366270, Zm00024ab366280, Zm00024ab366300, Zm00024ab366310, Zm00024ab439370, Zm00024ab072030, Zm00024ab440980, Zm00024ab080190, Zm00024ab131530, Zm00024ab131540, Zm00024ab339420, Zm00024ab099090, Zm00024ab233070, Zm00024ab248260

Identifier: HEME-BIOSYNTHESIS-II
Pathway class: Heme b Biosynthesis
Linked pathways: heme b -> protoheme + (2E,6E)-farnesyl diphosphate + H2O => ferroheme o + diphosphate; uroporphyrinogen-III -> tetrapyrrole biosynthesis I (from glutamate)
Evidence in the reference record: experimental

Summary (from the reference record of this pathway):
General background: Heme (protoheme, heme b) is an iron-containing prosthetic group found in many essential proteins including cytochromes and heme-containing globins. It is a porphyrin member of the cyclic tetrapyrroles. It is biosynthesized as protoheme, but different derivatives of protoheme can be formed that differ in modifications to the porphyrin ring, including how it is bound to the protein, such as for instance in heme o or heme d. The protoheme biosynthetic pathway shown here for plants is generally found in archae and some bacteria (including ECOLI) [PMID 13680202] [PMID 12177321] [PMID 16093570]. In all these organisms the tetrapyrrole biosynthesis pathway starts with glutamate (see tetrapyrrole biosynthesis I (from glutamate)). Plants biosynthesize heme and compounds derived from heme via glutamate for various biological functions such as photosynthetic and respiratory cytochromes (energy transduction), oxidases (catalase, peroxidase) employed for scavenging reactive oxygen species (ROS), hemoglobin including leghemoglobin (oxygen homeostasis) and cytochrome P450 for the production of specialized (secondary) metabolites [PMID 17416636]. There is a similar pathway for the biosynthesis of heme in E.coli and several other species of bacteria. However, it includes an enzyme, anaerobic coproporphyrinogen III oxidase (EC 1.3.99.22), that can catalyze the transition from coproporphyrinogen III to protoporphyrinogen IX without the need for molecular oxygen. This enzyme is found in many bacteria, but does not appear to be present in archaea or eukarya (the only reference for the enzyme in a eukaryote is in the organism Tetrahymena thermophila, but this finding is based on sequence analysis alone, and has not been verified biochemically) [PMID 12114526]. About the pathway: There are several branchpoints along the way from glutamate to heme that give rise to various other essential, structural related compounds of heme. One branch point at uroporphyrinogen-III leads to biosynthesis of siroheme (see siroheme biosynthesis), a heme-like prosthetic group that is found in only two but indispensable plant enzymes, sulfite and nitrite reductases [PMID 9006913]. A second branch point at protoporphyrin IX leads to biosynthesis of chlorophyll in plants (see 3,8-divinyl-chlorophyllide a biosynthesis I (aerobic, light-dependent)) and bacteriochlorophyll in photosynthetic bacteria. Two enzymes at that branchpoint, i.e. ferrochelatase [PMID 17416636] and Mg-chelatase decide whether protoporphyrin IX is channeled towards Mg-containing chlorophyllides or Fe-containing hemes. The two ferrochelatases (FC1 and FC2) found in Arabidopsis thaliana have been identified and characterized. The difference in expression pattern and localization between the two ferrochelatases has been interpreted as a division of the corresponding function. FC1 has been shown to be co-expressed with the entry enzyme of the tetrapyrrole biosynthesis I (from glutamate), i.e. glutamyl-tRNA reductase (HEMA2) and is involved under normal conditions in heme biosynthesis in non-photosynthetic tissues. However, under oxidative stress, FC1 together with HEMA2 is induced in photosynthetic tissues and contributes to heme supply for defensive hemoproteins such as cytochrome P450's. The other cooperative pair, i.e. FC2 and HEMA1 is involved under normal conditions in heme biosynthesis in photosynthetic tissues [PMID 17416636]. Two more enzymes involved in the heme biosynthesis have been characterized in Arabidopsis thaliana so far. Coproporphyrinogen III oxidase, which forms protoporphyrinogen IX by oxidative decarboxylation and protoporphyrinogen oxidase generating protoporphyrin IX the aforementioned branchpoint compound of the pathway [PMID 8982084].
